Organism: Rattus norvegicus (translated from human by orthology)

Regulation collected from pathway and interaction resources:
1. Pigs (GPI-anchor transamidase component PIGS) activates [this gene product] [HINT, SIGNOR; PMID 11483512, 12802054, 26496610]
2. Binding partners, no direction known: A0A8I5Y6Z7 [BioGRID, HINT, HPRD, IntAct, SPIKE; PMID 10793132, 11483512, 33961781, 35165458, 35551457, 37684232, 12052837, 16189514]; A0A8I5ZTB7 [HPRD, SPIKE; PMID 16169070]; Eif3e [HPRD, SPIKE; PMID 16169070]; F7EW79 [HPRD, SPIKE; PMID 16169070, 16713569]; Grik5 [HPRD, SPIKE; PMID 16169070]; Pigt [BioGRID, HINT, HPRD, IntAct; PMID 11483512, 33961781, 35165458, 35551457, 37684232]; Pigu [HINT, HPRD; PMID 35165458, 35551457, 37684232, 14660601]

Target: Gpaa1
Identifier: F7EVW7